N(7)-methylguanine-tRNA biosynthesis in Cellulomonas flavigena DSM 20109

Class: tRNA modification. Proteins placed by automatic annotation (unreviewed entries).

Member: tRNA (guanine(46)-N(7))-methyltransferase (EC 2.1.1.33). Genes: trmB (Cfla_0542, D5UIF6)
  guanosine(46) in tRNA + S-adenosyl-L-methionine = N(7)-methylguanosine(46) in tRNA + S-adenosyl-L-homocysteine [RHEA:42708]
